ternatin C3 biosynthesis

Organism: Lactuca sativa
Source: LettuceCyc enzyme list, placed on PMN pathways by enzyme name (computationally predicted pathway/genome database)

Reaction steps:
1. ternatin C5 + 1-O-coumaroyl-β-D-glucose => ternatin C3 + D-glucopyranose (EC 2.3.1.-; RXN-14496)
   enzyme: delphinidin 3-(6\"-malonyl)glucoside-3',5'-diglucoside 6\"'-p-coumaroyltransferase, encoded by LSAT_1_V5_GN_2_93961, LSAT_1_V5_GN_0_45000, LSAT_1_V5_GN_5_62800, LSAT_1_V5_GN_0_39321, LSAT_1_V5_GN_7_84820

Genes (5): LSAT_1_V5_GN_2_93961, LSAT_1_V5_GN_0_45000, LSAT_1_V5_GN_5_62800, LSAT_1_V5_GN_0_39321, LSAT_1_V5_GN_7_84820

Identifier: PWY-7280
Pathway class: Anthocyanin Biosynthesis
Linked pathways: ternatin C5 -> ternatin C5 biosynthesis
Expected taxonomic range: Magnoliopsida
Expected taxonomic range: Magnoliopsida
References: PMID 12482461, 14568080, 8991946, 9834153, 20054474

Summary (from the reference record of this pathway):
Ternatins are a group of 15 polyacetylated delphinidin glucosides that confer blue color to the petals of butterfly pea (Clitoria ternatea). The general structure of ternatins consists of malonylated delphinidin 3,3',5'-triglucosides having 3',5'-side chains with alternating D-glucose and p-coumaric acid units of varying lengths [PMID 8991946] [PMID 12482461]. Ternatins are categorized into three major groups, the A, B and D series that are characterized by either two D-glucose attached to the 3' and 5' position of the B-ring (A-series), a D-glucose and an acylated (p-coumaric acid) glucose chain (B-series) or two acylated glucose units (D-series) affixed to this position [PMID 9834153]. The variation of flower color depends on the chemical composition of the involved anthocyanins [PMID 20054474]. The blue flower color of butterfly-pea changes to other hues, such as mauve and white because of the lack of ternatins that contain acylated glucose units and an overall decreased content of anthocyanins [PMID 14568080]. The simplest ternatin is ternatin C5 (see ternatin C5 biosynthesis), which is the starting point for the formation of more complex ternatins, such as ternatin C3 (this pathway) and the most complex ternatin A1 and its intermediates. Ternatin C3 is an intermediate towards the formation of ternatin A1 which is formed through a series of acylation and glucosylation steps, however, the actual sequence and corresponding enzymes of this pathway remain to be characterized. The enzyme catalyzing the acylation of ternatin C5 to form ternatin C3 has been purified and cloned from petals of Clitoria ternatea and shown to belong to the class of serine carboxypeptide like acyltransferases utilizing 1-O-(4-coumaroyl)-β-D-glucose as acyl donor.
